Protoheme biosynthesis in Citrifermentans bremense

Class: Porphyrin-containing compound metabolism. Proteins placed by automatic annotation (unreviewed entries).

Sub-pathway: protoheme from protoporphyrin-IX
Step 1 of 1: protoporphyrin ferrochelatase (EC 4.98.1.1); coproporphyrin ferrochelatase (EC 4.99.1.9). Genes: hemH (GEOBRER4_n0040, A0A6S6LTN2)
  heme b + 2 H(+) = protoporphyrin IX + Fe(2+) [RHEA:22584]
  Fe-coproporphyrin III + 2 H(+) = coproporphyrin III + Fe(2+) [RHEA:49572]
